EMBL GEMs Uliginosibacterium gangwonense DSM 18521: PHAs Metabolism
Organism: Uliginosibacterium gangwonense DSM 18521
24 reactions and 3 genes.
The model file names no subsystems; reactions are grouped by the subsystem or pathway that their identifiers have in BiGG, VMH, KEGG or MetaCyc, so a group may be only a fragment of its pathway.

reaction | equation | compartment | EC | gene rule | PMID
3HAACOAT100: 3 Hydroxyacyl ACPCoA Transacylase | (R)-3-Hydroxydecanoyl-[acyl-carrier protein] + CoA ⇌ Acyl carrier protein + (R)-Hydroxydecanoyl-CoA | cytosol | - | - | -
3HAACOAT120: 3 Hydroxyacyl ACPCoA Transacylase | (R)-3-Hydroxydodecanoyl-[acyl-carrier protein] + CoA ⇌ Acyl carrier protein + (R)-3-Hydroxydodecanoyl-CoA | cytosol | - | - | -
3HAACOAT140: 3 Hydroxyacyl ACPCoA Transacylase | (R)-3-Hydroxytetradecanoyl-[acyl-carrier protein] + CoA ⇌ Acyl carrier protein + (R)-3-hydroxytetradecanoyl-coa | cytosol | - | - | -
3HAACOAT60: 3 Hydroxyacyl ACPCoA Transacylase | (R)-3-Hydroxyhexanoyl-[acyl-carrier protein] + CoA ⇌ Acyl carrier protein + (R)-Hydroxyhexanoyl-CoA | cytosol | - | - | -
3HAACOAT80: 3 Hydroxyacyl ACPCoA Transacylase | (R)-3-Hydroxyoctanoyl-[acyl-carrier protein] + CoA ⇌ Acyl carrier protein + (R)-Hydroxyoctanoyl-CoA | cytosol | - | - | -
PHAPC80 | (R)-Hydroxyoctanoyl-CoA + Medium-chain length Polyhydroxyalkanoate growing. → CoA + C8:0-Medium-chain length Polyhydroxyalkanoate. | cytosol | - | WP_086010503.1 | -
DPHAPC80 | CoA + C8:0-Medium-chain length Polyhydroxyalkanoate. → (R)-Hydroxyoctanoyl-CoA + Medium-chain length Polyhydroxyalkanoate growing. | cytosol | - | WP_018609124.1 | -
RHACOAR80: 3R  3 Hydroxyacyl CoANADP oxidoreductase | 3-Oxooctanoyl-CoA + H+ + NADPH ⇌ NADP+ + (R)-Hydroxyoctanoyl-CoA | cytosol | 1.1.1.36 | WP_086010509.1 | -
PHAPC100 | (R)-Hydroxydecanoyl-CoA + Medium-chain length Polyhydroxyalkanoate growing. → CoA + C10:0-Medium-chain length Polyhydroxyalkanoate. | cytosol | - | WP_086010503.1 | -
DPHAPC100 | CoA + C10:0-Medium-chain length Polyhydroxyalkanoate. → (R)-Hydroxydecanoyl-CoA + Medium-chain length Polyhydroxyalkanoate growing. | cytosol | - | WP_018609124.1 | -
RHACOAR100: 3R  3 Hydroxyacyl CoANADP oxidoreductase | 3-Oxodecanoyl-CoA + H+ + NADPH ⇌ NADP+ + (R)-Hydroxydecanoyl-CoA | cytosol | 1.1.1.36 | WP_086010509.1 | -
PHAPC120 | (R)-3-Hydroxydodecanoyl-CoA + Medium-chain length Polyhydroxyalkanoate growing. → CoA + C12:0-Medium-chain length Polyhydroxyalkanoate. | cytosol | - | WP_086010503.1 | -
DPHAPC120 | CoA + C12:0-Medium-chain length Polyhydroxyalkanoate. → (R)-3-Hydroxydodecanoyl-CoA + Medium-chain length Polyhydroxyalkanoate growing. | cytosol | - | WP_018609124.1 | -
RHACOAR120: R  Hydroxyacyl CoANADP oxidoreductase | 3-Oxododecanoyl-CoA + H+ + NADPH ⇌ NADP+ + (R)-3-Hydroxydodecanoyl-CoA | cytosol | - | WP_086010509.1 | -
PHAPC121 | (R)-Hydroxydodecanoyl-5-en-CoA + Medium-chain length Polyhydroxyalkanoate growing. → CoA + C12:1-Medium-chain length Polyhydroxyalkanoate. | cytosol | - | WP_086010503.1 | -
DPHAPC121 | CoA + C12:1-Medium-chain length Polyhydroxyalkanoate. → (R)-Hydroxydodecanoyl-5-en-CoA + Medium-chain length Polyhydroxyalkanoate growing. | cytosol | - | WP_018609124.1 | -
PHAPC140 | (R)-3-hydroxytetradecanoyl-coa + Medium-chain length Polyhydroxyalkanoate growing. → CoA + C14:0-Medium-chain length Polyhydroxyalkanoate. | cytosol | - | WP_086010503.1 | -
DPHAPC140 | CoA + C14:0-Medium-chain length Polyhydroxyalkanoate. → (R)-3-hydroxytetradecanoyl-coa + Medium-chain length Polyhydroxyalkanoate growing. | cytosol | - | WP_018609124.1 | -
RHACOAR140: 3R  3 Hydroxyacyl CoANADP oxidoreductase | 3-Oxotetradecanoyl-CoA + H+ + NADPH ⇌ NADP+ + (R)-3-hydroxytetradecanoyl-coa | cytosol | 1.1.1.36 | WP_086010509.1 | -
PHAPC141 | (R)-3-hydroxy-cis-myristol-7-eoyl-CoA + Medium-chain length Polyhydroxyalkanoate growing. → CoA + C14:1-Medium-chain length Polyhydroxyalkanoate. | cytosol | - | WP_086010503.1 | -
DPHAPC141 | CoA + C14:1-Medium-chain length Polyhydroxyalkanoate. → (R)-3-hydroxy-cis-myristol-7-eoyl-CoA + Medium-chain length Polyhydroxyalkanoate growing. | cytosol | - | WP_018609124.1 | -
PHAPC60 | (R)-Hydroxyhexanoyl-CoA + Medium-chain length Polyhydroxyalkanoate growing. → CoA + C6:0-Medium-chain length Polyhydroxyalkanoate | cytosol | - | WP_086010503.1 | -
DPHAPC60 | CoA + C6:0-Medium-chain length Polyhydroxyalkanoate → (R)-Hydroxyhexanoyl-CoA + Medium-chain length Polyhydroxyalkanoate growing. | cytosol | - | WP_018609124.1 | -
RHACOAR60: 3R  3 Hydroxyacyl CoANADP oxidoreductase | 3-Oxohexanoyl-CoA + H+ + NADPH ⇌ NADP+ + (R)-Hydroxyhexanoyl-CoA | cytosol | 1.1.1.36 | WP_086010509.1 | -

Genes: WP_018609124.1, WP_086010503.1, WP_086010509.1